A KEGG organism pathway
Organism: Staphylococcus massiliensis WGS1515
Derived from the reference map by orthology, which does not show that the pathway is active here.
Only part of this genome's gene assignments is listed here.

[Reactions]
  Acetyl-[acyl-carrier protein] + Malonyl-[acyl-carrier protein] => Acetoacetyl-[acp]. Acetyl-[acyl-carrier protein] + Malonyl-[acyl-carrier protein] <=> Acetoacetyl-[acp] + CO2 + Acyl-carrier protein (R04355, EC 2.3.1.179). Catalysed by 3-oxoacyl-[acyl-carrier-protein] synthase II: fabF (ACF3N8_10970).
  Butyryl-[acp] + Malonyl-[acyl-carrier protein] => 3-Oxohexanoyl-[acp]. Butyryl-[acp] + Malonyl-[acyl-carrier protein] <=> 3-Oxohexanoyl-[acp] + CO2 + Acyl-carrier protein (R04952, EC 2.3.1.179). Catalysed by 3-oxoacyl-[acyl-carrier-protein] synthase II: fabF.
  Hexanoyl-[acp] + Malonyl-[acyl-carrier protein] => 3-Oxooctanoyl-[acp]. Hexanoyl-[acp] + Malonyl-[acyl-carrier protein] <=> 3-Oxooctanoyl-[acp] + CO2 + Acyl-carrier protein (R04957, EC 2.3.1.179). Catalysed by 3-oxoacyl-[acyl-carrier-protein] synthase II: fabF.
  Octanoyl-[acp] + Malonyl-[acyl-carrier protein] => 3-Oxodecanoyl-[acp]. Octanoyl-[acp] + Malonyl-[acyl-carrier protein] <=> 3-Oxodecanoyl-[acp] + CO2 + Acyl-carrier protein (R04960, EC 2.3.1.179). Catalysed by 3-oxoacyl-[acyl-carrier-protein] synthase II: fabF.
  Decanoyl-[acp] + Malonyl-[acyl-carrier protein] => 3-Oxododecanoyl-[acp]. Decanoyl-[acp] + Malonyl-[acyl-carrier protein] <=> 3-Oxododecanoyl-[acp] + CO2 + Acyl-carrier protein (R04963, EC 2.3.1.179). Catalysed by 3-oxoacyl-[acyl-carrier-protein] synthase II: fabF.
  Dodecanoyl-[acyl-carrier protein] + Malonyl-[acyl-carrier protein] => 3-Oxotetradecanoyl-[acp]. Dodecanoyl-[acyl-carrier protein] + Malonyl-[acyl-carrier protein] <=> 3-Oxotetradecanoyl-[acp] + CO2 + Acyl-carrier protein (R04726, EC 2.3.1.179). Catalysed by 3-oxoacyl-[acyl-carrier-protein] synthase II: fabF.
  Tetradecanoyl-[acp] + Malonyl-[acyl-carrier protein] => 3-Oxohexadecanoyl-[acp]. Tetradecanoyl-[acp] + Malonyl-[acyl-carrier protein] <=> 3-Oxohexadecanoyl-[acp] + CO2 + Acyl-carrier protein (R04968, EC 2.3.1.179). Catalysed by 3-oxoacyl-[acyl-carrier-protein] synthase II: fabF.
  Acetyl-CoA <=> Malonyl-CoA. ATP + Acetyl-CoA + HCO3- <=> ADP + Orthophosphate + Malonyl-CoA (R00742, EC 6.4.1.2). Catalysed by acetyl-CoA carboxylase, biotin carboxylase subunit: accC (ACF3N8_07945); acetyl-CoA carboxylase carboxyl transferase subunit beta: accD (ACF3N8_07075).
  Acyl-[acyl-carrier protein] + Malonyl-[acyl-carrier protein] => 3-Oxoacyl-[acyl-carrier protein]. Acyl-[acyl-carrier protein] + Malonyl-[acyl-carrier protein] <=> 3-Oxoacyl-[acyl-carrier protein] + CO2 + Acyl-carrier protein (R02768, EC 2.3.1.179). Catalysed by 3-oxoacyl-[acyl-carrier-protein] synthase II: fabF.
  Hexadecanoyl-[acp] + Malonyl-[acyl-carrier protein] => 3-Oxostearoyl-[acp]. Hexadecanoyl-[acp] + Malonyl-[acyl-carrier protein] <=> 3-Oxostearoyl-[acp] + Acyl-carrier protein + CO2 (R07762, EC 2.3.1.179). Catalysed by 3-oxoacyl-[acyl-carrier-protein] synthase II: fabF.

This pathway is Fatty acid biosynthesis - Staphylococcus massiliensis WGS1515.
KEGG pathway smls00061
Class: Metabolism > Lipid metabolism
